MMR (Mouse-GEM): Glucocorticoid biosynthesis
Organism: Mus musculus
10 reactions and 6 genes.

reaction | equation | compartment | EC | gene rule | PMID
HMR_1979: 3Beta-Hydroxy-Delta5-Steroid Dehydrogenase | NAD+ + pregnenolone -> H+ + NADH + pregn-5-ene-3,20-dione | cytosol | 1.1.1.145 | Hsd3b1 or Hsd3b6 | -
HMR_1980: Steroid Delta-Isomerase | pregn-5-ene-3,20-dione -> progesterone | cytosol | 5.3.3.1 | Hsd3b1 or Hsd3b6 | -
HMR_1981: Steroid 17Alpha-Monooxygenase | H+ + NADPH + O2 + progesterone -> 17alpha-hydroxyprogesterone + H2O + NADP+ | cytosol | 1.14.99.9 | Cyp17a1 | -
HMR_1985 | 17alpha-hydroxyprogesterone + H+ + NADPH + O2 -> 4-androstene-3,17-dione + acetate + H2O + NADP+ | cytosol | 1.14.99.9 | Cyp17a1 | -
HMR_1988: Steroid 21-Monooxygenase | 17alpha-hydroxyprogesterone + H+ + NADPH + O2 -> 11-deoxycortisol + H2O + NADP+ | cytosol | 1.14.99.10 | Cyp21a2-ps | -
HMR_1987 | 17alpha-hydroxyprogesterone + H+ + NADPH + O2 <-> 4-androstene-3,17-dione + acetate + H2O + NADP+ | endoplasmic reticulum | 1.14.99.9 | Cyp17a1 | -
HMR_1995 | 11-deoxycortisol + H+ + NADPH + O2 -> cortisol + H2O + NADP+ | mitochondria | 1.14.15.4 | Cyp11b1 or Cyp11b2 | -
HMR_2000 | cortisol + H+ + NADPH + O2 -> 11beta-hydroxyandrost-4-ene-3,17-dione + acetate + H2O + NADP+ | mitochondria | 1.14.15.4, 1.14.99.9 | Cyp11b1 or Cyp11b2 or Cyp17a1 | -
HMR_1999 | cortisol + H+ + NADPH + O2 -> 11beta-hydroxyandrost-4-ene-3,17-dione + acetate + H2O + NADP+ | cytosol | 1.14.15.4, 1.14.99.9 | Cyp11b1 or Cyp11b2 or Cyp17a1 | -
HMR_2001 | cortisol + H+ + NADPH + O2 -> 11beta-hydroxyandrost-4-ene-3,17-dione + acetate + H2O + NADP+ | endoplasmic reticulum | 1.14.15.4, 1.14.99.9 | Cyp11b1 or Cyp11b2 or Cyp17a1 | -

Genes: Hsd3b1, Hsd3b6, Cyp17a1, Cyp21a2-ps, Cyp11b1, Cyp11b2